Pathway: Biosynthesis of unsaturated fatty acids - Magallana gigas (Pacific oyster)
KEGG pathway crg01040
Organism: Magallana gigas (Pacific oyster) (Eukaryotes > Animals > other Protostomes > Mollusks)
The steps and any description are KEGG's general ones. This genome's genes are matched to them by orthology.
Class: Metabolism > Lipid metabolism

beta-Oxidation, peroxisome, VLCFA (module M00861, complete in this genome):
Step 1: (6Z,9Z,12Z,15Z,18Z,21Z)-Tetracosahexaenoyl-CoA => (2E,6Z,9Z,12Z,15Z,18Z,21Z)-Tetracosaheptaenoyl-CoA. (6Z,9Z,12Z,15Z,18Z,21Z)-Tetracosahexaenoyl-CoA + Oxygen <=> (2E,6Z,9Z,12Z,15Z,18Z,21Z)-Tetracosaheptaenoyl-CoA + Hydrogen peroxide (R07934, EC 1.3.3.6). Catalysed by acyl-CoA oxidase: 105319409, 105325279, 105330585, 105339789, 105346656.
Step 2: (2E,6Z,9Z,12Z,15Z,18Z,21Z)-Tetracosaheptaenoyl-CoA => (3R,6Z,9Z,12Z,15Z,18Z,21Z)-3-Hydroxytetracosahexaenoyl-CoA. (3R,6Z,9Z,12Z,15Z,18Z,21Z)-3-Hydroxytetracosahexaenoyl-CoA <=> (2E,6Z,9Z,12Z,15Z,18Z,21Z)-Tetracosaheptaenoyl-CoA + H2O (R07935, EC 4.2.1.119). Catalysed by (3R)-3-hydroxyacyl-CoA dehydrogenase / 3a,7a,12a-trihydroxy-5b-cholest-24-enoyl-CoA hydratase / enoyl-CoA hydratase 2: 105326295.
Step 3: (3R,6Z,9Z,12Z,15Z,18Z,21Z)-3-Hydroxytetracosahexaenoyl-CoA => (6Z,9Z,12Z,15Z,18Z,21Z)-3-Oxotetracosahexaenoyl-CoA. (3R,6Z,9Z,12Z,15Z,18Z,21Z)-3-Hydroxytetracosahexaenoyl-CoA + NAD+ <=> (6Z,9Z,12Z,15Z,18Z,21Z)-3-Oxotetracosahexaenoyl-CoA + NADH + H+ (R07936, EC 1.1.1.-). Catalysed by (3R)-3-hydroxyacyl-CoA dehydrogenase / 3a,7a,12a-trihydroxy-5b-cholest-24-enoyl-CoA hydratase / enoyl-CoA hydratase 2: 105326295.
Step 4: (6Z,9Z,12Z,15Z,18Z,21Z)-3-Oxotetracosahexaenoyl-CoA => (4Z,7Z,10Z,13Z,16Z,19Z)-Docosahexaenoyl-CoA. (4Z,7Z,10Z,13Z,16Z,19Z)-Docosahexaenoyl-CoA + Acetyl-CoA <=> CoA + (6Z,9Z,12Z,15Z,18Z,21Z)-3-Oxotetracosahexaenoyl-CoA (R07937, EC 2.3.1.16, 2.3.1.176). Catalysed by acetyl-CoA acyltransferase 1: 105319875; sterol carrier protein 2: 105320624, 105339056.
Step 5: New starting compound: (6Z,9Z,12Z,15Z,18Z)-Tetracosapentaenoyl-CoA => (2E,6Z,9Z,12Z,15Z,18Z)-Tetracosahexaenoyl-CoA. (6Z,9Z,12Z,15Z,18Z)-Tetracosapentaenoyl-CoA + Oxygen <=> (2E,6Z,9Z,12Z,15Z,18Z)-Tetracosahexaenoyl-CoA + Hydrogen peroxide (R07950, EC 1.3.3.6). Catalysed by acyl-CoA oxidase: 105319409, 105325279, 105330585, 105339789, 105346656.
Step 6: (2E,6Z,9Z,12Z,15Z,18Z)-Tetracosahexaenoyl-CoA => (3R,6Z,9Z,12Z,15Z,18Z)-3-Hydroxytetracosapentaenoyl-CoA. (3R,6Z,9Z,12Z,15Z,18Z)-3-Hydroxytetracosapentaenoyl-CoA <=> (2E,6Z,9Z,12Z,15Z,18Z)-Tetracosahexaenoyl-CoA + H2O (R07951, EC 4.2.1.119). Catalysed by (3R)-3-hydroxyacyl-CoA dehydrogenase / 3a,7a,12a-trihydroxy-5b-cholest-24-enoyl-CoA hydratase / enoyl-CoA hydratase 2: 105326295.
Step 7: (3R,6Z,9Z,12Z,15Z,18Z)-3-Hydroxytetracosapentaenoyl-CoA => (6Z,9Z,12Z,15Z,18Z)-3-Oxotetracosapentaenoyl-CoA. (3R,6Z,9Z,12Z,15Z,18Z)-3-Hydroxytetracosapentaenoyl-CoA + NAD+ <=> (6Z,9Z,12Z,15Z,18Z)-3-Oxotetracosapentaenoyl-CoA + NADH + H+ (R07952, EC 1.1.1.-). Catalysed by (3R)-3-hydroxyacyl-CoA dehydrogenase / 3a,7a,12a-trihydroxy-5b-cholest-24-enoyl-CoA hydratase / enoyl-CoA hydratase 2: 105326295.
Step 8: (6Z,9Z,12Z,15Z,18Z)-3-Oxotetracosapentaenoyl-CoA => (4Z,7Z,10Z,13Z,16Z)-Docosapentaenoyl-CoA. (4Z,7Z,10Z,13Z,16Z)-Docosapentaenoyl-CoA + Acetyl-CoA <=> CoA + (6Z,9Z,12Z,15Z,18Z)-3-Oxotetracosapentaenoyl-CoA (R07953, EC 2.3.1.16, 2.3.1.176). Catalysed by acetyl-CoA acyltransferase 1: 105319875; sterol carrier protein 2: 105320624, 105339056.

Further reactions:
* (4Z,7Z,10Z,13Z,16Z,19Z)-Docosahexaenoyl-CoA => (4Z,7Z,10Z,13Z,16Z,19Z)-Docosahexaenoic acid. (4Z,7Z,10Z,13Z,16Z,19Z)-Docosahexaenoyl-CoA + H2O <=> CoA + (4Z,7Z,10Z,13Z,16Z,19Z)-Docosahexaenoic acid (R08180, EC 3.1.2.2). Catalysed by acyl-coenzyme A thioesterase 1/2/4: 105328104, 105338856, 105343873, 105348879, 117689485.
* Palmitoyl-CoA => Hexadecanoic acid. Palmitoyl-CoA + H2O <=> CoA + Hexadecanoic acid (R01274, EC 3.1.2.2). Catalysed by acyl-coenzyme A thioesterase 1/2/4: 105328104, 105338856, 105343873, 105348879, 117689485.
* Palmitoyl-CoA => 3-Oxostearoyl-CoA + CO2 + CoA. Malonyl-CoA + Palmitoyl-CoA <=> 3-Oxostearoyl-CoA + CoA + CO2 (R07758, EC 2.3.1.199). Catalysed by elongation of very long chain fatty acids protein 6: 105333877.
* 3-Oxostearoyl-CoA + NADPH + H+ => NADP+ + 3-Hydroxyoctadecanoyl-CoA. 3-Oxostearoyl-CoA + NADPH + H+ <=> 3-Hydroxyoctadecanoyl-CoA + NADP+ (R07759, EC 1.1.1.330). Catalysed by 17beta-estradiol 17-dehydrogenase / very-long-chain 3-oxoacyl-CoA reductase: 105341564.
* 3-Hydroxyoctadecanoyl-CoA => (2E)-Octadecenoyl-CoA. 3-Hydroxyoctadecanoyl-CoA <=> (2E)-Octadecenoyl-CoA + H2O (R07760, EC 4.2.1.134). Catalysed by very-long-chain (3R)-3-hydroxyacyl-CoA dehydratase: 105344957, 105346790.
* NADPH + H+ + (2E)-Octadecenoyl-CoA => Stearoyl-CoA. (2E)-Octadecenoyl-CoA + NADPH + H+ <=> Stearoyl-CoA + NADP+ (R07761, EC 1.3.1.93). Catalysed by very-long-chain enoyl-CoA reductase: 105326706.
* Stearoyl-CoA => Oleoyl-CoA. Stearoyl-CoA + 2 Ferrocytochrome b5 + Oxygen + 2 H+ <=> Oleoyl-CoA + 2 Ferricytochrome b5 + 2 H2O (R02222, EC 1.14.19.1). Catalysed by stearoyl-CoA desaturase (Delta-9 desaturase): 105335417, 105346129, 117680446, 117684295.
* Oleoyl-CoA => (9Z)-Octadecenoic acid. Oleoyl-CoA + H2O <=> CoA + (9Z)-Octadecenoic acid (R08176, EC 3.1.2.2). Catalysed by acyl-coenzyme A thioesterase 1/2/4: 105328104, 105338856, 105343873, 105348879, 117689485.
* Linoleoyl-CoA => gamma-Linolenoyl-CoA. Linoleoyl-CoA + 2 Ferrocytochrome b5 + Oxygen + 2 H+ <=> gamma-Linolenoyl-CoA + 2 Ferricytochrome b5 + 2 H2O (R03814, EC 1.14.19.3). Catalysed by acyl-CoA 6-desaturase (Delta-6 desaturase): 105318549, 105330734.
* gamma-Linolenoyl-CoA => (6Z,9Z,12Z)-Octadecatrienoic acid. gamma-Linolenoyl-CoA + H2O <=> CoA + (6Z,9Z,12Z)-Octadecatrienoic acid (R08181, EC 3.1.2.2). Catalysed by acyl-coenzyme A thioesterase 1/2/4: 105328104, 105338856, 105343873, 105348879, 117689485.
* Linoleoyl-CoA => Linoleate. Linoleoyl-CoA + H2O <=> CoA + Linoleate (R08177, EC 3.1.2.2). Catalysed by acyl-coenzyme A thioesterase 1/2/4: 105328104, 105338856, 105343873, 105348879, 117689485.
* (9Z,12Z,15Z)-Octadecatrienoyl-CoA => (6Z,9Z,12Z,15Z)-Octadecatetraenoyl-CoA. (9Z,12Z,15Z)-Octadecatrienoyl-CoA + 2 Ferrocytochrome b5 + Oxygen + 2 H+ <=> (6Z,9Z,12Z,15Z)-Octadecatetraenoyl-CoA + 2 Ferricytochrome b5 + 2 H2O (R07933, EC 1.14.19.3). Catalysed by acyl-CoA 6-desaturase (Delta-6 desaturase): 105318549, 105330734.
* (9Z,12Z,15Z)-Octadecatrienoyl-CoA => (9Z,12Z,15Z)-Octadecatrienoic acid. (9Z,12Z,15Z)-Octadecatrienoyl-CoA + H2O <=> CoA + (9Z,12Z,15Z)-Octadecatrienoic acid (R08178, EC 3.1.2.2). Catalysed by acyl-coenzyme A thioesterase 1/2/4: 105328104, 105338856, 105343873, 105348879, 117689485.
* Oleoyl-CoA => (6Z,9Z)-Octadecadienoyl-CoA. Oleoyl-CoA + 2 Ferrocytochrome b5 + Oxygen + 2 H+ <=> (6Z,9Z)-Octadecadienoyl-CoA + 2 Ferricytochrome b5 + 2 H2O (R12167, EC 1.14.19.3). Catalysed by acyl-CoA 6-desaturase (Delta-6 desaturase): 105318549, 105330734.
* Stearoyl-CoA => Octadecanoic acid. Stearoyl-CoA + H2O <=> CoA + Octadecanoic acid (R08174, EC 3.1.2.2). Catalysed by acyl-coenzyme A thioesterase 1/2/4: 105328104, 105338856, 105343873, 105348879, 117689485.
* Eicosanoyl-CoA => Icosanoic acid. Eicosanoyl-CoA + H2O <=> CoA + Icosanoic acid (R08175, EC 3.1.2.2). Catalysed by acyl-coenzyme A thioesterase 1/2/4: 105328104, 105338856, 105343873, 105348879, 117689485.
* (9Z,12Z,15Z,18Z,21Z)-Tetracosapentaenoyl-CoA => (6Z,9Z,12Z,15Z,18Z,21Z)-Tetracosahexaenoyl-CoA. (9Z,12Z,15Z,18Z,21Z)-Tetracosapentaenoyl-CoA + 2 Ferrocytochrome b5 + Oxygen + 2 H+ <=> (6Z,9Z,12Z,15Z,18Z,21Z)-Tetracosahexaenoyl-CoA + 2 Ferricytochrome b5 + 2 H2O (R11110, EC 1.14.19.3). Catalysed by acyl-CoA 6-desaturase (Delta-6 desaturase): 105318549, 105330734.
* (9Z,12Z,15Z,18Z)-Tetracosatetraenoyl-CoA => (6Z,9Z,12Z,15Z,18Z)-Tetracosapentaenoyl-CoA. (9Z,12Z,15Z,18Z)-Tetracosatetraenoyl-CoA + 2 Ferrocytochrome b5 + Oxygen + 2 H+ <=> (6Z,9Z,12Z,15Z,18Z)-Tetracosapentaenoyl-CoA + 2 Ferricytochrome b5 + 2 H2O (R11111, EC 1.14.19.3). Catalysed by acyl-CoA 6-desaturase (Delta-6 desaturase): 105318549, 105330734.
* Icosenoyl-CoA => (8Z,11Z)-Icosadienoyl-CoA. Icosenoyl-CoA + 2 Ferrocytochrome b5 + Oxygen + 2 H+ <=> (8Z,11Z)-Icosadienoyl-CoA + 2 Ferricytochrome b5 + 2 H2O (R12168, EC 1.14.19.3). Catalysed by acyl-CoA 6-desaturase (Delta-6 desaturase): 105318549, 105330734.
* (11Z,14Z,17Z)-Icosatrienoyl-CoA => (8Z,11Z,14Z,17Z)-Icosatetraenoyl-CoA. (11Z,14Z,17Z)-Icosatrienoyl-CoA + 2 Ferrocytochrome b5 + Oxygen + 2 H+ <=> (8Z,11Z,14Z,17Z)-Icosatetraenoyl-CoA + 2 Ferricytochrome b5 + 2 H2O (R12170, EC 1.14.19.3). Catalysed by acyl-CoA 6-desaturase (Delta-6 desaturase): 105318549, 105330734.
* (5Z,8Z,11Z,14Z,17Z)-Icosapentaenoyl-CoA => (5Z,8Z,11Z,14Z,17Z)-Icosapentaenoic acid. (5Z,8Z,11Z,14Z,17Z)-Icosapentaenoyl-CoA + H2O <=> CoA + (5Z,8Z,11Z,14Z,17Z)-Icosapentaenoic acid (R08179, EC 3.1.2.2). Catalysed by acyl-coenzyme A thioesterase 1/2/4: 105328104, 105338856, 105343873, 105348879, 117689485.
* (11Z,14Z)-Icosadienoyl-CoA => 8,11,14-Eicosatrienoyl-CoA. (11Z,14Z)-Icosadienoyl-CoA + 2 Ferrocytochrome b5 + Oxygen + 2 H+ <=> 8,11,14-Eicosatrienoyl-CoA + 2 Ferricytochrome b5 + 2 H2O (R12171, EC 1.14.19.3). Catalysed by acyl-CoA 6-desaturase (Delta-6 desaturase): 105318549, 105330734.
* 8,11,14-Eicosatrienoyl-CoA => Dihomo-gamma-linolenate. 8,11,14-Eicosatrienoyl-CoA + H2O <=> CoA + Dihomo-gamma-linolenate (R08182, EC 3.1.2.2). Catalysed by acyl-coenzyme A thioesterase 1/2/4: 105328104, 105338856, 105343873, 105348879, 117689485.
* Arachidonyl-CoA => Arachidonate. Arachidonyl-CoA + H2O <=> CoA + Arachidonate (R08183, EC 3.1.2.2). Catalysed by acyl-coenzyme A thioesterase 1/2/4: 105328104, 105338856, 105343873, 105348879, 117689485.
* Palmitoyl-CoA => Sapienoyl-CoA. Palmitoyl-CoA + 2 Ferrocytochrome b5 + Oxygen + 2 H+ <=> Sapienoyl-CoA + 2 Ferricytochrome b5 + 2 H2O (R12172, EC 1.14.19.3). Catalysed by acyl-CoA 6-desaturase (Delta-6 desaturase): 105318549, 105330734.
* Palmitoyl-CoA => Palmitoleoyl-CoA. Palmitoyl-CoA + 2 Ferrocytochrome b5 + Oxygen + 2 H+ <=> Palmitoleoyl-CoA + 2 Ferricytochrome b5 + 2 H2O (R12173, EC 1.14.19.1). Catalysed by stearoyl-CoA desaturase (Delta-9 desaturase): 105335417, 105346129, 117680446, 117684295.

Other genes on the map:
* 105328098: acyl-coenzyme A amino acid N-acyltransferase 2 isoform X1 [K00659; EC 2.3.1.65, 3.1.2.27, 3.1.2.2]
* 105348487: elongation of very long chain fatty acids protein 2 isoform X1 [K10205; EC 2.3.1.199]
* 105348990: elongation of very long chain fatty acids protein 5 isoform X1 [K10244; EC 2.3.1.199]
* 105317417: elongation of very long chain fatty acids protein 4 isoform X1 [K10249; EC 2.3.1.199]
* 105320683: elongation of very long chain fatty acids protein 4 [K10249; EC 2.3.1.199]
* 105324573: elongation of very long chain fatty acids protein 4-like [K10249; EC 2.3.1.199]
* 105342352: elongation of very long chain fatty acids protein 4-like [K10249; EC 2.3.1.199]
* 105344648: elongation of very long chain fatty acids protein 4 isoform X1 [K10249; EC 2.3.1.199]
* 105344649: elongation of very long chain fatty acids protein 4 [K10249; EC 2.3.1.199]
* 117684788: elongation of very long chain fatty acids protein AAEL008004-like [K10249; EC 2.3.1.199]
* 105341237: elongation of very long chain fatty acids protein 7 [K10250; EC 2.3.1.199]

Modules complete in this genome:
* Fatty acid elongation in endoplasmic reticulum (M00415)
* beta-Oxidation, peroxisome, VLCFA (M00861)
